One subsystem of EMBL GEMs Actinomyces dentalis DSM 19115, a genome-scale metabolic model of Actinomyces dentalis DSM 19115: 68 reactions and 54 genes.
The model file names no subsystems; reactions are grouped by the subsystem or pathway that their identifiers have in BiGG, VMH, KEGG or MetaCyc, so a group may be only a fragment of its pathway.

1. 2  hydroxymethyl phenol transport inout via proton symport
   H+ [extracellular space] + 2 Hydroxymethyl phenol [extracellular space] <-> H+ [cytosol] + 2 Hydroxymethyl phenol [cytosol]

2. 2 Phosphoglycolate transport inout via proton symport
   H+ [extracellular space] + 2-Phosphoglycolate [extracellular space] <-> 2-Phosphoglycolate [cytosol] + H+ [cytosol]

3. 5 Methylthio D ribose transport inout via proton symport
   5-Methylthio-D-ribose [extracellular space] + H+ [extracellular space] <-> 5-Methylthio-D-ribose [cytosol] + H+ [cytosol]

4. L arabinitol transport via passive diffusion
   L Arabinitol [extracellular space] <-> L Arabinitol [cytosol]

5. 4 aminobenzoate extracellular to cytosol
   4-Aminobenzoate [extracellular space] <-> 4-Aminobenzoate [cytosol]

6. N-Acetyl-D-glucosamine transport via PEP:Pyr PTS
   Phosphoenolpyruvate [cytosol] + N-Acetyl-D-glucosamine [extracellular space] -> N-Acetyl-D-glucosamine 6-phosphate [cytosol] + Pyruvate [cytosol]
   Genes: G446_RS0102255 and ptsP and G446_RS0114160 and G446_RS18290

7. L-arabinose transport via proton symport
   L-Arabinose [extracellular space] + H+ [extracellular space] <-> L-Arabinose [cytosol] + H+ [cytosol]
   Genes: WP_084779281.1

8. L asparagine reversible transport via proton symport
   L-Asparagine [extracellular space] + H+ [extracellular space] <-> L-Asparagine [cytosol] + H+ [cytosol]

9. Calcium efflux  via ABC system, EC 3.6.3, 3.6.3.8
   ATP [cytosol] + Calcium [cytosol] + H2O [cytosol] -> ADP [cytosol] + H+ [cytosol] + Phosphate [cytosol] + Calcium [extracellular space]
   Genes: G446_RS0114485

10. Oligo-cellulose (6) transport via ABC system
   ATP [cytosol] + H2O [cytosol] + Cellulose (n=6 repeating units) [extracellular space] -> ADP [cytosol] + H+ [cytosol] + Phosphate [cytosol] + Cellulose (n=6 repeating units) [cytosol]

11. Choline transport via ABC system
   ATP [cytosol] + H2O [cytosol] + Choline [extracellular space] -> ADP [cytosol] + Choline [cytosol] + H+ [cytosol] + Phosphate [cytosol]
   Genes: G446_RS0103055 and G446_RS0103060 and G446_RS0103065 and WP_084778931.1

12. L-carnitine transport via ABC system
   ATP [cytosol] + H2O [cytosol] + L-Carnitine [extracellular space] -> ADP [cytosol] + L-Carnitine [cytosol] + H+ [cytosol] + Phosphate [cytosol]
   Genes: G446_RS0103055 and G446_RS0103060 and G446_RS0103065 and WP_084778931.1

13. Cytidine transport in via proton symport
   Cytidine [extracellular space] + H+ [extracellular space] -> Cytidine [cytosol] + H+ [cytosol]

14. D-alanine transport via proton symport
   D-Alanine [extracellular space] + H+ [extracellular space] <-> D-Alanine [cytosol] + H+ [cytosol]
   Genes: G446_RS0105900 or G446_RS17490 or G446_RS17500

15. Dextrin transport in via proton symport
   H+ [extracellular space] + Dextrin [extracellular space] -> H+ [cytosol] + Dextrin [cytosol]

16. Dihydroxyacetone transport via facilitated diffusion
   Dihydroxyacetone [extracellular space] <-> Dihydroxyacetone [cytosol]

17. D-serine transport via proton symport
   H+ [extracellular space] + D-Serine [extracellular space] <-> H+ [cytosol] + D-Serine [cytosol]
   Genes: G446_RS0105900

18. Iron (II) transport via ABC system
   ATP [cytosol] + H2O [cytosol] + Fe2+ [extracellular space] -> ADP [cytosol] + Fe2+ [cytosol] + H+ [cytosol] + Phosphate [cytosol]
   Genes: obgE or (G446_RS0104395 and WP_084779077.1)

19. Iron (III) transport via ABC system, EC 3.6.3.30
   ATP [cytosol] + H2O [cytosol] + Fe3+ [extracellular space] -> ADP [cytosol] + Fe3+ [cytosol] + H+ [cytosol] + Phosphate [cytosol]
   Genes: G446_RS0104395 and WP_084779077.1

20. D-fructose transport via PEP:Pyr PTS
   Phosphoenolpyruvate [cytosol] + D-Fructose [extracellular space] -> D-Fructose 1-phosphate [cytosol] + Pyruvate [cytosol]
   Genes: G446_RS0111025 or (ptsP and G446_RS17535)

21. D-galactose transport via ABC system, EC 3.6.3.17
   ATP [cytosol] + H2O [cytosol] + D-Galactose [extracellular space] -> ADP [cytosol] + D-Galactose [cytosol] + H+ [cytosol] + Phosphate [cytosol]
   Genes: G446_RS0112300 and WP_051285991.1 and G446_RS0112310

22. D galactose transport in via proton symport
   D-Galactose [extracellular space] + H+ [extracellular space] -> D-Galactose [cytosol] + H+ [cytosol]
   Genes: G446_RS15125

23. D-galacturonate transport via proton symport, reversible
   D-Galacturonate [extracellular space] + H+ [extracellular space] <-> D-Galacturonate [cytosol] + H+ [cytosol]
   Genes: G446_RS15125

24. D-glucosamine transport via PEP:Pyr PTS
   Phosphoenolpyruvate [cytosol] + D-Glucosamine [extracellular space] -> D-Glucosamine 6-phosphate [cytosol] + Pyruvate [cytosol]
   Genes: G446_RS0102255 and G446_RS0106810 and G446_RS0106820 and ptsP and G446_RS0106815

25. D-glucose transport via ABC system, EC 3.6.3.17
   ATP [cytosol] + H2O [cytosol] + D-Glucose [extracellular space] -> ADP [cytosol] + D-Glucose [cytosol] + H+ [cytosol] + Phosphate [cytosol]
   Genes: G446_RS0112300 and WP_051285991.1 and G446_RS0112310

26. D-glucose transport via PEP:Pyr PTS
   Phosphoenolpyruvate [cytosol] + D-Glucose [extracellular space] -> D-Glucose 6-phosphate [cytosol] + Pyruvate [cytosol]
   Genes: (G446_RS0114160 and G446_RS18290) or (G446_RS0114150 and G446_RS0114160 and G446_RS18290) or (G446_RS0102255 and ptsP and G446_RS0114160 and G446_RS18290) or (G446_RS0102255 and G446_RS0106810 and G446_RS0106820 and ptsP and G446_RS0106815)

27. D-glucuronate transport via proton symport, reversible
   D-Glucuronate [extracellular space] + H+ [extracellular space] <-> D-Glucuronate [cytosol] + H+ [cytosol]
   Genes: G446_RS15125

28. L-glutamine transport via ABC system, EC 3.6.3.21
   ATP [cytosol] + H2O [cytosol] + L-Glutamine [extracellular space] -> ADP [cytosol] + L-Glutamine [cytosol] + H+ [cytosol] + Phosphate [cytosol]
   Genes: G446_RS0103400 and G446_RS0103405 and G446_RS0103410 and WP_026409089.1

29. Glucan transport via ATP transporter
   ATP [cytosol] + H2O [cytosol] + Beta-1,3/1,4-glucan (Barley, n=6, Glc beta1->3,4 Glc) [extracellular space] -> ADP [cytosol] + H+ [cytosol] + Phosphate [cytosol] + Beta-1,3/1,4-glucan (Barley, n=6, Glc beta1->3,4 Glc) [cytosol]

30. Glucan transport via ATP transporter
   ATP [cytosol] + H2O [cytosol] + Beta-1,3/1,4-glucan (Barley, n=4, Glc beta1->3,4 Glc) [extracellular space] -> ADP [cytosol] + H+ [cytosol] + Phosphate [cytosol] + Beta-1,3/1,4-glucan (Barley, n=4, Glc beta1->3,4 Glc) [cytosol]

31. Glycine betaine transport via ABC system
   ATP [cytosol] + H2O [cytosol] + Glycine betaine [extracellular space] -> ADP [cytosol] + Glycine betaine [cytosol] + H+ [cytosol] + Phosphate [cytosol]
   Genes: G446_RS0103055 and G446_RS0103060 and G446_RS0103065 and WP_084778931.1

32. Glycine betaine transport via proton symport, reversible
   Glycine betaine [extracellular space] + H+ [extracellular space] <-> Glycine betaine [cytosol] + H+ [cytosol]

33. Hydroquinone transport inout via proton symport
   H+ [extracellular space] + Hydroquinone [extracellular space] <-> H+ [cytosol] + Hydroquinone [cytosol]

34. L isoleucine reversible transport via proton symport
   H+ [extracellular space] + L-Isoleucine [extracellular space] <-> H+ [cytosol] + L-Isoleucine [cytosol]
   Genes: brnQ or (G446_RS0104205 and G446_RS15890)

35. Inositol transport in via proton symport
   H+ [extracellular space] + Myo-Inositol [extracellular space] <-> H+ [cytosol] + Myo-Inositol [cytosol]
   Genes: G446_RS0102290

36. Lactose transport via PEP:Pyr PTS
   Phosphoenolpyruvate [cytosol] + Lactose [extracellular space] -> Pyruvate [cytosol] + Lactose-6-phosphate [cytosol]

37. L leucine reversible transport via proton symport
   H+ [extracellular space] + L-Leucine [extracellular space] <-> H+ [cytosol] + L-Leucine [cytosol]
   Genes: brnQ or (G446_RS0104205 and G446_RS15890)

38. Laminoribiose transport via ABC-transporter
   ATP [cytosol] + H2O [cytosol] + Laminaribiose [extracellular space] -> ADP [cytosol] + H+ [cytosol] + Phosphate [cytosol] + Laminaribiose [cytosol]
   Genes: G446_RS0112300 and WP_051285991.1 and G446_RS0112310

39. Na+/malate symporter
   L-Malate [extracellular space] + Sodium [extracellular space] -> L-Malate [periplasm] + Sodium [periplasm]

40. Maltose transport via ABC system, EC 3.6.3.19
   ATP [cytosol] + H2O [cytosol] + Maltose [extracellular space] -> ADP [cytosol] + H+ [cytosol] + Maltose [cytosol] + Phosphate [cytosol]
   Genes: G446_RS0112300 and WP_051285991.1 and G446_RS0112310

41. Maltotriose transport via ABC system, EC 3.6.3
   ATP [cytosol] + H2O [cytosol] + Maltotriose [extracellular space] -> ADP [cytosol] + H+ [cytosol] + Maltotriose [cytosol] + Phosphate [cytosol]
   Genes: G446_RS0112300 and WP_051285991.1 and G446_RS0112310

42. D-mannose transport via PEP:Pyr PTS
   Phosphoenolpyruvate [cytosol] + D-Mannose [extracellular space] -> D-Mannose 6-phosphate [cytosol] + Pyruvate [cytosol]
   Genes: G446_RS0111285 or (G446_RS0102255 and G446_RS0106810 and G446_RS0106820 and ptsP and G446_RS0106815)

43. Melibiose transport via ABC system (import)
   ATP [cytosol] + H2O [cytosol] + Melibiose [extracellular space] -> ADP [cytosol] + H+ [cytosol] + Melibiose [cytosol] + Phosphate [cytosol]
   Genes: G446_RS0112300 and WP_051285991.1 and G446_RS0112310

44. L-methionine transport via ABC system
   ATP [cytosol] + H2O [cytosol] + L-Methionine [extracellular space] -> ADP [cytosol] + H+ [cytosol] + L-Methionine [cytosol] + Phosphate [cytosol]
   Genes: WP_026409864.1 and G446_RS0108740 and WP_026409866.1

45. Magnesium transport in/out via permease (no H+)
   Magnesium [extracellular space] -> Magnesium [cytosol]
   Genes: G446_RS0103525 or WP_084779270.1

46. Manganese transport via ABC system, EC 3.6.3.35
   ATP [cytosol] + H2O [cytosol] + Mn2+ [extracellular space] -> ADP [cytosol] + H+ [cytosol] + Mn2+ [cytosol] + Phosphate [cytosol]
   Genes: G446_RS16330 and G446_RS16325

47. Manganese transport in via proton symport
   H+ [extracellular space] + Mn2+ [extracellular space] -> H+ [cytosol] + Mn2+ [cytosol]
   Genes: G446_RS0111860

48. Molybdate transport via ABC system, EC 3.6.3.29
   ATP [cytosol] + H2O [cytosol] + Molybdate [extracellular space] -> ADP [cytosol] + H+ [cytosol] + Molybdate [cytosol] + Phosphate [cytosol]
   Genes: G446_RS0112510

49. Methanesulfonate transport via ABC system
   ATP [cytosol] + H2O [cytosol] + Methanesulfonate [extracellular space] -> ADP [cytosol] + H+ [cytosol] + Methanesulfonate [cytosol] + Phosphate [cytosol]

50. Nitrite transport in via proton symport, reversible
   H+ [extracellular space] + Nitrite [extracellular space] <-> H+ [cytosol] + Nitrite [cytosol]
   Genes: G446_RS0103290

51. O-antigen unit (O5) translocase
   H+ [periplasm] + Undecaprenyl diphosphate galactose-rhamnose-mannose-abequose-acetyl [cytosol] -> H+ [cytosol] + Undecaprenyl diphosphate galactose-rhamnose-mannose-abequose-acetyl [periplasm]

52. O-antigen unit (O5) translocase
   Undecaprenyl diphosphate galactose-rhamnose-mannose-abequose-acetyl [periplasm] -> Undecaprenyl diphosphate galactose-rhamnose-mannose-abequose-acetyl [extracellular space]

53. L-proline transport via ABC system
   ATP [cytosol] + H2O [cytosol] + L-Proline [extracellular space] -> ADP [cytosol] + H+ [cytosol] + Phosphate [cytosol] + L-Proline [cytosol]
   Genes: G446_RS0103055 and G446_RS0103060 and G446_RS0103065 and WP_084778931.1

54. Riboflavin transport in via proton symport
   H+ [extracellular space] + Riboflavin [extracellular space] -> H+ [cytosol] + Riboflavin [cytosol]

55. L serine reversible transport via proton symport
   H+ [extracellular space] + L-Serine [extracellular space] <-> H+ [cytosol] + L-Serine [cytosol]
   Genes: G446_RS0105900

56. Sucrose transport via PEP:Pyr PTS
   Phosphoenolpyruvate [cytosol] + Sucrose [extracellular space] -> Pyruvate [cytosol] + Sucrose 6-phosphate [cytosol]
   Genes: WP_026410134.1

57. Uracil transport in via proton symport
   H+ [extracellular space] + Uracil [extracellular space] -> H+ [cytosol] + Uracil [cytosol]
   Genes: G446_RS16935

58. Urate permease
   H+ [extracellular space] + Urate [extracellular space] <-> H+ [cytosol] + Urate [cytosol]
   Genes: G446_RS0104725

59. L valine reversible transport via proton symport
   H+ [extracellular space] + L-Valine [extracellular space] <-> H+ [cytosol] + L-Valine [cytosol]
   Genes: brnQ or (G446_RS0104205 and G446_RS15890)

60. Xanthine transport in via proton symport
   H+ [extracellular space] + Xanthine [extracellular space] -> H+ [cytosol] + Xanthine [cytosol]
   Genes: G446_RS0104725

61. Cobalt transport via ABC system
   ATP [cytosol] + H2O [cytosol] + Co2+ [extracellular space] -> ADP [cytosol] + Co2+ [cytosol] + H+ [cytosol] + Phosphate [cytosol]
   Genes: G446_RS0102430 and G446_RS0102435

62. Cobalt (Co+2) transport via diffusion (extracellular to cytoplasm)
   Co2+ [cytosol] <-> Co2+ [extracellular space]
   Genes: G446_RS0103525

63. Copper transport via ABC system, EC 3.6.3.4
   ATP [cytosol] + H2O [cytosol] + Cu2+ [extracellular space] -> ADP [cytosol] + Cu2+ [cytosol] + H+ [cytosol] + Phosphate [cytosol]
   Genes: G446_RS0107270

64. Copper export via ATPase, EC 3.6.3.4
   ATP [cytosol] + Cu2+ [cytosol] + H2O [cytosol] -> ADP [cytosol] + H+ [cytosol] + Phosphate [cytosol] + Cu2+ [extracellular space]
   Genes: G446_RS0107270

65. Formate transport in via proton symport
   Formate [extracellular space] + H+ [extracellular space] -> Formate [cytosol] + H+ [cytosol]
   Genes: G446_RS0103290

66. Formate transport out via proton antiport
   Formate [cytosol] + H+ [extracellular space] -> H+ [cytosol] + Formate [extracellular space]
   Genes: G446_RS0103290

67. Zinc transport out via antiport
   Zinc [cytosol] + H+ [extracellular space] + Potassium [extracellular space] -> H+ [cytosol] + Potassium [cytosol] + Zinc [extracellular space]
   Genes: G446_RS0113980

68. Zinc transport via ABC system, EC 3.6.3.5
   ATP [cytosol] + H2O [cytosol] + Zinc [extracellular space] -> ADP [cytosol] + H+ [cytosol] + Phosphate [cytosol] + Zinc [cytosol]
   Genes: (G446_RS16330 and G446_RS16325) or (WP_026409510.1 and G446_RS17985 and G446_RS16325)

Genes: G446_RS0102255, ptsP, G446_RS0114160, G446_RS18290, WP_084779281.1, G446_RS0114485, G446_RS0103055, G446_RS0103060, G446_RS0103065, WP_084778931.1, G446_RS0102430, G446_RS0102435, G446_RS0103525, G446_RS0107270, G446_RS0105900, G446_RS17490, G446_RS17500, obgE, G446_RS0104395, WP_084779077.1, G446_RS0103290, G446_RS0111025, G446_RS17535, G446_RS0112300, WP_051285991.1, G446_RS0112310, G446_RS15125, G446_RS0106810, G446_RS0106820, G446_RS0106815, G446_RS0114150, G446_RS0103400, G446_RS0103405, G446_RS0103410, WP_026409089.1, brnQ, G446_RS0104205, G446_RS15890, G446_RS0102290, G446_RS0111285, WP_026409864.1, G446_RS0108740, WP_026409866.1, WP_084779270.1, G446_RS16330, G446_RS16325, G446_RS0111860, G446_RS0112510, WP_026410134.1, G446_RS16935, G446_RS0104725, G446_RS0113980, WP_026409510.1, G446_RS17985

Subsystem: Transport